Metabolic network seed_Seed100226_1 of Streptomyces coelicolor (strain ATCC BAA-471 / A3(2) / M145): one group of reactions.

- H(+) (translocated) <=> H(+) [extracellular region]
- H(+) (translocated) <=> H(+) [cytoplasm]
- aldehyde dehydrogenase (glyoxylate, NAD) (rxn05734): NADH + 2 H(+) + oxalate <=> NAD(+) + glyoxylate + H2O [cytoplasm]. Genes: peg.1141 or peg.4868
- Glycolate oxidase (rxn08655): ubiquinol-8 + glyoxylate <=> ubiquinone-8 + glycolate [cytoplasm]. Genes: peg.2887
- Glycolate oxidase (rxn08657): 2-demethylmenaquinone-8 + glycolate => 2-demethylmenaquinol-8 + glyoxylate [cytoplasm]. Genes: peg.2887
- thiazole phosphate synthesis (rxn09310): ATP + L-tyrosine + 1-deoxy-D-xylulose 5-phosphate + L-cysteine => 4-hydroxybenzyl alcohol + L-alanine + diphosphate + AMP + CO2 + H(+) + 4-methyl-5-(2-phosphooxyethyl)-thiazole + H2O [cytoplasm]. Genes: (peg.1021 and peg.2074 and peg.2075 and peg.5133) or (peg.1888 and peg.2074 and peg.2075 and peg.5133) or (peg.2074 and peg.2075 and peg.2112 and peg.5133) or (peg.2074 and peg.2075 and peg.2123 and peg.5133) or (peg.2074 and peg.2075 and peg.5133 and peg.5438)
- R06063 (rxn04132): (S)-5-hydroxyisourate + H2O => (R)-allantoin + CO2 [cytoplasm]
- R06605 (rxn04457): (S)-2-oxo-4-hydroxy-4-carboxy-5-ureidoimidazoline + H(+) => (R)-allantoin + CO2 [cytoplasm]
- R06064 (rxn04133): (S)-5-hydroxyisourate + H2O => CO2 + allantoin [cytoplasm]
- NCAIR synthetase and NCAIR mutase (rxn05229): hydrogencarbonate + 5-amino-1-(5-phospho-beta-D-ribosyl)imidazole + ATP => ADP + H(+) + 5-amino-1-(5-phospho-D-ribosyl)imidazole-4-carboxylate + phosphate [cytoplasm]. Genes: peg.3021 and peg.3022
- 1,4-alpha-glucan-branching enzyme (rxn05740): alpha-D-glucose 1-phosphate + glycogen(n-1) <=> Glycogen + phosphate [cytoplasm]. Genes: peg.5396
- fatty-acid--CoA ligase (octadecenoate) (rxn09448): CoA + ATP + octadecenoate => (9Z)-octadecenoyl-CoA + diphosphate + AMP [cytoplasm]. Genes: peg.287 or peg.3396 or peg.6141 or peg.4458 or peg.2097 or peg.2526 or peg.2685 or peg.6490 or peg.6727 or peg.6903 or peg.7178 or peg.7263
- fatty-acid--CoA ligase (hexadecenoate), peroxisomal (rxn09450): CoA + ATP + hexadecenoate => diphosphate + AMP + hexadecenoyl-CoA [cytoplasm]. Genes: peg.287 or peg.3396 or peg.6141 or peg.4458 or peg.2097 or peg.2526 or peg.2685 or peg.6490 or peg.6727 or peg.6903 or peg.7178 or peg.7263
- 4-amino-5-hydroxymethyl-2-methylpyrimidine synthetase (rxn09997): 2 4-amino-5-hydroxymethyl-2-methylpyrimidine + 2 H(+) + 2 glycolaldehyde + O2 + 2 phosphate <=> 2 5-amino-1-(5-phospho-beta-D-ribosyl)imidazole + 2 H2O [cytoplasm]. Genes: peg.3885
- stearoyl-lipoteichoic acid synthesis (n=24), unlinked, D-alanine substituted (rxn10318): 24 D-alanine + 24 ATP + Stearoyllipoteichoic acid (n=24), linked, unsubstituted => 24 diphosphate + 24 AMP + Stearoyllipoteichoic acid (n=24), linked, D-alanine substituted [cytoplasm]
- isoheptadecanoyl-lipoteichoic acid synthesis (n=24), unlinked, D-alanine substituted (rxn10319): 24 D-alanine + 24 ATP + Isoheptadecanoyllipoteichoic acid (n=24), linked, unsubstituted => 24 diphosphate + 24 AMP + Isoheptadecanoyllipoteichoic acid (n=24), linked, D-alanine substituted [cytoplasm]
- anteisoheptadecanoyl-lipoteichoic acid synthesis (n=24), unlinked, D-alanine substituted (rxn10320): 24 D-alanine + 24 ATP + Anteisoheptadecanoyllipoteichoic acid (n=24), linked, unsubstituted => 24 diphosphate + 24 AMP + Anteisoheptadecanoyllipoteichoic acid (n=24), linked, D-alanine substituted [cytoplasm]
- 2-octaprenyl-6-methoxyphenol hydroxylase (rxn12224): 2-methoxy-6-(all-trans-octaprenyl)phenol + O2 => 6-methoxy-2-all-trans-octaprenyl-1,4-benzoquinone + H2O [cytoplasm]
- methionyl aminopeptidase (rxn12634): glycine + L-glutamate <=> Gly glu L + H2O [cytoplasm]. Genes: peg.4679 or peg.2231 or peg.2144 or peg.6347
- methionyl aminopeptidase (rxn12636): L-alanine + L-methionine <=> Met L ala L + H2O [cytoplasm]. Genes: peg.4679 or peg.2231 or peg.2144 or peg.6347
- methionyl aminopeptidase (rxn12638): Gly pro L + H2O => L-proline + glycine [cytoplasm]. Genes: peg.4679 or peg.2231 or peg.2144 or peg.6347
- methionyl aminopeptidase (rxn12640): L-alanine + L-glutamate <=> Ala L glu L + H2O [cytoplasm]. Genes: peg.4679 or peg.2231 or peg.2144 or peg.6347
- methionyl aminopeptidase (rxn12644): L-alanine + L-threonine <=> Ala L Thr L + H2O [cytoplasm]. Genes: peg.4679 or peg.2231 or peg.2144 or peg.6347
- methionyl aminopeptidase (rxn12645): L-asparagine + glycine <=> Gly asn L + H2O [cytoplasm]. Genes: peg.4679 or peg.2231 or peg.2144 or peg.6347
- Peptidoglycan subunit synthesis (rxn10199): di-trans,octa-cis-undecaprenyl diphosphate + Peptidoglycan polymer (n subunits) <=> di-trans,octa-cis-undecaprenyl diphospho-[N-acetyl-alpha-D-glucosaminyl-(1->4)]-N-acetyl-alpha-D-muramoyl-L-alanyl-D-glutamyl-meso-2,6-diaminopimeloyl-D-alanyl-D-alanine + Peptidoglycan polymer (n-1 subunits) [cytoplasm]. Genes: peg.2859 or peg.3858 or peg.3537 or peg.4994
- stearoyl-UDP-glucosyltransferase (diglucosyl) (rxn10273): UDP + Diglucosyl-1,2 distearoylglycerol <=> UDP-alpha-D-glucose + Monoglucosyl-1,2 distearoylglycerol [cytoplasm]
- isoheptadecanoyl-UDP-glucosyltransferase (diglucosyl) (rxn10274): UDP + Diglucosyl-1,2 diisoheptadecanoylglycerol <=> UDP-alpha-D-glucose + Monoglucosyl-1,2 diisoheptadecanoylglycerol [cytoplasm]
- anteisoheptadecanoyl-UDP-glucosyltransferase (diglucosyl) (rxn10275): UDP + Diglucosyl-1,2 dianteisoheptadecanoylglycerol <=> UDP-alpha-D-glucose + Monoglucosyl-1,2 dianteisoheptadecanoylglycerol [cytoplasm]
- stearoyl-UDP-glucosyltransferase (monoglucosyl) (rxn10282): UDP + Monoglucosyl-1,2 distearoylglycerol <=> UDP-alpha-D-glucose + 1,2-dioctadecanoylglycerol [cytoplasm]
- isoheptadecanoyl-UDP-glucosyltransferase (monoglucosyl) (rxn10283): UDP + Monoglucosyl-1,2 diisoheptadecanoylglycerol <=> UDP-alpha-D-glucose + 1,2-Diisoheptadecanoyl-sn-glycerol [cytoplasm]
- anteisoheptadecanoyl-UDP-glucosyltransferase (monoglucosyl) (rxn10284): UDP + Monoglucosyl-1,2 dianteisoheptadecanoylglycerol <=> UDP-alpha-D-glucose + 1,2-Dianteisoheptadecanoyl-sn-glycerol [cytoplasm]
- (rxn11544): 2 ADP + diphosphate + Hydrogenobyrinate diamide + H(+) + 2 L-glutamate <=> 2 ATP + Hydrogenobyrinate + 2 L-glutamine + H2O [cytoplasm]. Genes: peg.1819
- succinate dehyrdogenase (rxn10126): FADH2 + ubiquinone-8 + 2 H(+) => FAD + ubiquinol-8 [cytoplasm]. Genes: (peg.4810 and peg.4811 and peg.4812 and peg.4813) or peg.7043
- (S,S)-Butane-2,3-diol:NAD+ oxidoreductase (rxn02632): NADH + H(+) + (S)-Acetoin <=> NAD(+) + (S,S)-butane-2,3-diol [cytoplasm]. Genes: peg.233
- [Acyl-carrier-protein] acetyltransferase (rxn05458): hexadecanoyl-CoA + ACP <=> CoA + palmitoyl-[acyl-carrier protein] [cytoplasm]. Genes: peg.2352
- [Acyl-carrier-protein] acetyltransferase (rxn05457): tetradecanoyl-CoA + ACP <=> CoA + myristoyl-[acyl-carrier protein] [cytoplasm]. Genes: peg.2352
- TECA4S (rxn10197): 30 UDP + 30 UMP + Minor teichoic acid (acetylgalactosamine glucose phosphate, n=30) <=> 30 UDP-N-acetyl-alpha-D-galactosamine + 30 UDP-alpha-D-glucose + H2O [cytoplasm]. Genes: peg.2959
- R03314 (rxn02374): L-glutamate 5-semialdehyde => (S)-1-pyrroline-5-carboxylate + H(+) + H2O [cytoplasm]
- ATP:5-dehydro-2-deoxy-D-gluconate 6-phosphotransferase (rxn03932): DKH + ATP <=> ADP + 6-phospho-5-dehydro-2-deoxy-D-gluconate [cytoplasm]. Genes: peg.6911 and peg.6913
- Glycolate oxidase (rxn08656): menaquinone-8 + glycolate => menaquinol-8 + glyoxylate [cytoplasm]. Genes: peg.2887
- 2C-methyl-D-erythritol 2,4 cyclodiphosphate dehydratase (rxn05293): 2-C-methyl-D-erythritol 2,4-cyclic diphosphate + NADH => NAD(+) + (2E)-4-hydroxy-3-methylbut-2-enyl diphosphate + H2O [cytoplasm]. Genes: peg.5645 or peg.6704
- S-adenosylmethione:2-demethylmenaquinone methyltransferase (rxn10094): S-adenosyl-L-methionine + 2-demethylmenaquinone-8 => S-adenosyl-L-homocysteine + menaquinone-8 + H(+) [cytoplasm]. Genes: peg.3412 or peg.4511
- aldehyde dehydrogenase (aminoacetaldehyde, NAD) (rxn05735): NADH + 2 H(+) + glycine <=> NAD(+) + aminoacetaldehyde + H2O [cytoplasm]. Genes: peg.1141 or peg.4868
- R04175 (rxn02916): 6-amino-2-oxohexanoate => Delta(1)-piperideine-2-carboxylate + H2O [cytoplasm]
- (rxn09988): 3 L-arabinose <=> arabinan + 2 H2O [cytoplasm]. Genes: peg.1550 or peg.2396
- (bio00217): 0.043606766519169 UTP + 0.0655115608636818 GTP + 0.0403616118014634 CTP + 0.0102912421529279 (6S)-5,6,7,8-tetrahydrofolate + 0.0102912421529279 adenosylcob(III)alamin + 0.310964991731217 L-alanine + 0.0952419576512151 L-histidine + 0.172387943348699 L-asparagine + 0.187150446784638 L-proline + 0.0102912421529279 putrescine + 0.0102912421529279 CoA + 0.0102912421529279 spermidine + 0.0102912421529279 Ca(2+) + 0.0102912421529279 S-adenosyl-L-methionine + 0.0102912421529279 (6R)-10-formyltetrahydrofolate + 0.0102912421529279 (6S)-5-methyl-5,6,7,8-tetrahydrofolate + 0.0102912421529279 siroheme + 0.0102912421529279 FAD + 0.3762057327223 L-lysine + 0.403825900441152 L-leucine + 0.172387943348699 L-aspartate + 0.31429846024901 L-isoleucine + 0.00185935814956677 di-trans,octa-cis-undecaprenyl diphosphate + 0.063335901838058 L-tryptophan + 0.0102912421529279 NAD(+) + 0.0102912421529279 NADP(+) + 0.357633550980313 L-valine + 0.0102912421529279 ubiquinone-8 + 0.0102912421529279 heme b + 40.0531394085024 ATP + 0.129052852617396 L-tyrosine + 0.0102912421529279 Fe(2+) + 0.0102912421529279 Fe(3+) + 0.0102912421529279 Zn(2+) + 0.21715166344477 L-threonine + 0.0102912421529279 pyridoxal 5'-phosphate + 0.0102912421529279 Mn(2+) + 0.0102912421529279 thiamine diphosphate + 0.0102912421529279 riboflavin + 0.00551664337618257 dATP + 0.475733578467819 glycine + 0.0141845055960721 dGTP + 0.0141845055960721 dCTP + 0.30334563511912 L-glutamine + 0.00551664337618257 dTTP + DNA replication + 0.00185935814956677 Minor teichoic acid (acetylgalactosamine glucose phosphate, n=30) + 0.00185935814956677 Anteisoheptadecanoyllipoteichoic acid (n=24), linked, unsubstituted + 0.00185935814956677 Isoheptadecanoyllipoteichoic acid (n=24), linked, unsubstituted + 0.0102912421529279 sulfate + 0.00185935814956677 Stearoyllipoteichoic acid (n=24), linked, unsubstituted + 0.0102912421529279 Mg(2+) + 0.034324942791762 Dianteisoheptadecanoylphosphatidylethanolamine + 0.034324942791762 Diisoheptadecanoylphosphatidylethanolamine + 0.0102912421529279 Cu(2+) + 0.034324942791762 phosphatidylethanolamine dioctadecanoyl + 0.0102912421529279 chloride + 0.251914977987464 L-serine + 0.0661931605675945 L-cysteine + 0.131910111346933 L-methionine + 0.224771020056868 L-arginine + 0.0102912421529279 ACP + 0.30334563511912 L-glutamate + 0.204770208950112 L-phenylalanine + 0.00185935814956677 Peptidoglycan polymer (n subunits) + Protein biosynthesis + RNA transcription + 0.00185935814956677 Anteisoheptadecanoyllipoteichoic acid (n=24), linked, D-alanine substituted + 0.00185935814956677 Anteisoheptadecanoyllipoteichoic acid (n=24), linked, glucose substituted + 0.00185935814956677 Anteisoheptadecanoyllipoteichoic acid (n=24), linked, N-acetyl-D-glucosamine + 0.00185935814956677 glycerol teichoic acid (n=45), linked, D-ala substituted + 0.00185935814956677 glycerol teichoic acid (n=45), linked, glucose substituted + 0.00185935814956677 glycerol teichoic acid (n=45), linked, unsubstituted + 0.00185935814956677 Isoheptadecanoyllipoteichoic acid (n=24), linked, D-alanine substituted + 0.00185935814956677 Isoheptadecanoyllipoteichoic acid (n=24), linked, glucose substituted + 0.00185935814956677 Isoheptadecanoyllipoteichoic acid (n=24), linked, N-acetyl-D-glucosamine + 0.0102912421529279 Co(2+) + 0.00185935814956677 Stearoyllipoteichoic acid (n=24), linked, D-alanine substituted + 0.00185935814956677 Stearoyllipoteichoic acid (n=24), linked, glucose substituted + 0.00185935814956677 Stearoyllipoteichoic acid (n=24), linked, N-acetyl-D-glucosamine + 0.0102912421529279 K(+) + 35.2379021174392 H2O => biomass + 40 ADP + 0.163419871912091 diphosphate + 0.0102912421529279 Cobinamide + 0.0102912421529279 5,6-dimethylbenzimidazole + 0.0102912421529279 Apoprotein [acyl carrier protein] + 0.00743743259826708 Peptidoglycan polymer (n-1 subunits) + 39.9897087578471 phosphate [cytoplasm]
- (rxn04386): L-threonine => O-phospho-L-threonine [cytoplasm]. Genes: peg.958

Group: reactions without an EC number
